A KEGG organism pathway
Organism: Ruminococcus gauvreauii (Prokaryotes > Bacteria > Clostridia > Ruminococcus)
Genes are placed on KEGG's reference pathway by orthology. The organism may not use every step.

Reactions:
  Indole-3-acetaldehyde => Indole-3-acetate. Indole-3-acetaldehyde + NAD+ + H2O <=> Indole-3-acetate + NADH + H+ (R02678, EC 1.2.1.3). Catalysed by aldehyde dehydrogenase (NAD+): NQ502_14925.
  2-Oxoadipate => Glutaryl-CoA. 2-Oxoadipate + CoA + NAD+ <=> Glutaryl-CoA + CO2 + NADH + H+ (R01933, EC 1.2.1.-). Catalysed by dihydrolipoyl dehydrogenase: lpdA (NQ502_13140).
  Acetoacetyl-CoA => Acetyl-CoA. 2 Acetyl-CoA <=> CoA + Acetoacetyl-CoA (R00238, EC 2.3.1.9). Catalysed by acetyl-CoA C-acetyltransferase: NQ502_13965.
  5-Hydroxyindoleacetaldehyde => 5-Hydroxyindoleacetate. 5-Hydroxyindoleacetaldehyde + NAD+ + H2O <=> 5-Hydroxyindoleacetate + H+ + NADH (R04903, EC 1.2.1.3). Catalysed by aldehyde dehydrogenase (NAD+): NQ502_14925.

Name of this pathway: Tryptophan metabolism - Ruminococcus gauvreauii
KEGG pathway rgv00380
Class: Metabolism > Amino acid metabolism
